Galactose metabolism in Porphyromonas uenonis 60-3

Class: Carbohydrate metabolism. Proteins placed by automatic annotation (unreviewed entries).

Member: UDP-glucose 4-epimerase (EC 5.1.3.2). Genes: galE (PORUE0001_0067, C2MB90)
  UDP-alpha-D-glucose = UDP-alpha-D-galactose [RHEA:22168]
